A KEGG organism pathway
Organism: Bacteroides sp. CACC 737 (Prokaryotes > Bacteria > Bacteroidota > Bacteroides)
Projected from a reference pathway through KEGG orthologs, so not all of it need apply to this organism.
Only part of this genome's gene assignments is listed here.

[Reactions]
Acetyl-[acyl-carrier protein] + Malonyl-[acyl-carrier protein] => Acetoacetyl-[acp]. Acetyl-[acyl-carrier protein] + Malonyl-[acyl-carrier protein] <=> Acetoacetyl-[acp] + CO2 + Acyl-carrier protein (R04355, EC 2.3.1.179). Catalysed by 3-oxoacyl-[acyl-carrier-protein] synthase II: fabF (H1A11_16470).
Butyryl-[acp] + Malonyl-[acyl-carrier protein] => 3-Oxohexanoyl-[acp]. Butyryl-[acp] + Malonyl-[acyl-carrier protein] <=> 3-Oxohexanoyl-[acp] + CO2 + Acyl-carrier protein (R04952, EC 2.3.1.179). Catalysed by 3-oxoacyl-[acyl-carrier-protein] synthase II: fabF.
Hexanoyl-[acp] + Malonyl-[acyl-carrier protein] => 3-Oxooctanoyl-[acp]. Hexanoyl-[acp] + Malonyl-[acyl-carrier protein] <=> 3-Oxooctanoyl-[acp] + CO2 + Acyl-carrier protein (R04957, EC 2.3.1.179). Catalysed by 3-oxoacyl-[acyl-carrier-protein] synthase II: fabF.
Octanoyl-[acp] + Malonyl-[acyl-carrier protein] => 3-Oxodecanoyl-[acp]. Octanoyl-[acp] + Malonyl-[acyl-carrier protein] <=> 3-Oxodecanoyl-[acp] + CO2 + Acyl-carrier protein (R04960, EC 2.3.1.179). Catalysed by 3-oxoacyl-[acyl-carrier-protein] synthase II: fabF.
Decanoyl-[acp] + Malonyl-[acyl-carrier protein] => 3-Oxododecanoyl-[acp]. Decanoyl-[acp] + Malonyl-[acyl-carrier protein] <=> 3-Oxododecanoyl-[acp] + CO2 + Acyl-carrier protein (R04963, EC 2.3.1.179). Catalysed by 3-oxoacyl-[acyl-carrier-protein] synthase II: fabF.
Dodecanoyl-[acyl-carrier protein] + Malonyl-[acyl-carrier protein] => 3-Oxotetradecanoyl-[acp]. Dodecanoyl-[acyl-carrier protein] + Malonyl-[acyl-carrier protein] <=> 3-Oxotetradecanoyl-[acp] + CO2 + Acyl-carrier protein (R04726, EC 2.3.1.179). Catalysed by 3-oxoacyl-[acyl-carrier-protein] synthase II: fabF.
Tetradecanoyl-[acp] + Malonyl-[acyl-carrier protein] => 3-Oxohexadecanoyl-[acp]. Tetradecanoyl-[acp] + Malonyl-[acyl-carrier protein] <=> 3-Oxohexadecanoyl-[acp] + CO2 + Acyl-carrier protein (R04968, EC 2.3.1.179). Catalysed by 3-oxoacyl-[acyl-carrier-protein] synthase II: fabF.
Acetyl-CoA <=> Malonyl-CoA. ATP + Acetyl-CoA + HCO3- <=> ADP + Orthophosphate + Malonyl-CoA (R00742, EC 6.4.1.2). Catalysed by acetyl-CoA carboxylase, biotin carboxylase subunit: accC (H1A11_06005).
Malonyl-CoA => Malonyl-[acyl-carrier protein]. Malonyl-CoA + Acyl-carrier protein <=> CoA + Malonyl-[acyl-carrier protein] (R01626, EC 2.3.1.39). Catalysed by [acyl-carrier-protein] S-malonyltransferase: fabD (H1A11_06605).
Acyl-[acyl-carrier protein] + Malonyl-[acyl-carrier protein] => 3-Oxoacyl-[acyl-carrier protein]. Acyl-[acyl-carrier protein] + Malonyl-[acyl-carrier protein] <=> 3-Oxoacyl-[acyl-carrier protein] + CO2 + Acyl-carrier protein (R02768, EC 2.3.1.179). Catalysed by 3-oxoacyl-[acyl-carrier-protein] synthase II: fabF.
Hexadecanoyl-[acp] + Malonyl-[acyl-carrier protein] => 3-Oxostearoyl-[acp]. Hexadecanoyl-[acp] + Malonyl-[acyl-carrier protein] <=> 3-Oxostearoyl-[acp] + Acyl-carrier protein + CO2 (R07762, EC 2.3.1.179). Catalysed by 3-oxoacyl-[acyl-carrier-protein] synthase II: fabF.

Name of this pathway: Fatty acid biosynthesis - Bacteroides sp. CACC 737
KEGG pathway bace00061
Class: Metabolism > Lipid metabolism

[Modules complete in this genome]
Fatty acid biosynthesis, elongation (M00083)
